L-histidine biosynthesis in Bifidobacterium simiarum

Class: Amino-acid biosynthesis. Proteins placed by automatic annotation (unreviewed entries).

Sub-pathway: L-histidine from 5-phospho-alpha-D-ribose 1-diphosphate
Step 1 of 9: ATP phosphoribosyltransferase (EC 2.4.2.17). Genes: hisG (CSQ87_01970, A0A2M9HHJ4)
  1-(5-phospho-beta-D-ribosyl)-ATP + diphosphate = 5-phospho-alpha-D-ribose 1-diphosphate + ATP [RHEA:18473]
Step 2 of 9: phosphoribosyl-ATP diphosphatase (EC 3.6.1.31). Genes: hisE (CSQ87_01965, A0A2M9HHM7)
  1-(5-phospho-beta-D-ribosyl)-ATP + H2O = 1-(5-phospho-beta-D-ribosyl)-5'-AMP + diphosphate + H(+) [RHEA:22828]
Step 4 of 9: 1-(5-phosphoribosyl)-5-[(5-phosphoribosylamino)methylideneamino]imidazole-4-carboxamide isomerase (EC 5.3.1.16). Genes: hisA (CSQ87_01115, A0A2M9HH63)
  1-(5-phospho-beta-D-ribosyl)-5-[(5-phospho-beta-D-ribosylamino)methylideneamino]imidazole-4-carboxamide = 5-[(5-phospho-1-deoxy-D-ribulos-1-ylimino)methylamino]-1-(5-phospho-beta-D-ribosyl)imidazole-4-carboxamide [RHEA:15469]
Step 5 of 9: imidazole glycerol-phosphate synthase (EC 4.3.2.10). Genes: hisF (CSQ87_01930, A0A2M9HHI9)
  5-[(5-phospho-1-deoxy-D-ribulos-1-ylimino)methylamino]-1-(5-phospho-beta-D-ribosyl)imidazole-4-carboxamide + L-glutamine = D-erythro-1-(imidazol-4-yl)glycerol 3-phosphate + 5-amino-1-(5-phospho-beta-D-ribosyl)imidazole-4-carboxamide + L-glutamate + H(+) [RHEA:24793]
Step 5 of 9: imidazole glycerol-phosphate synthase (EC 4.3.2.10); glutaminase (EC 3.5.1.2). Genes: hisH (CSQ87_01110, A0A2M9HH62)
  5-[(5-phospho-1-deoxy-D-ribulos-1-ylimino)methylamino]-1-(5-phospho-beta-D-ribosyl)imidazole-4-carboxamide + L-glutamine = D-erythro-1-(imidazol-4-yl)glycerol 3-phosphate + 5-amino-1-(5-phospho-beta-D-ribosyl)imidazole-4-carboxamide + L-glutamate + H(+) [RHEA:24793]
  L-glutamine + H2O = L-glutamate + NH4(+) [RHEA:15889]
Step 6 of 9: imidazoleglycerol-phosphate dehydratase (EC 4.2.1.19). Genes: hisB (CSQ87_01100, A0A2M9HH90)
  D-erythro-1-(imidazol-4-yl)glycerol 3-phosphate = 3-(imidazol-4-yl)-2-oxopropyl phosphate + H2O [RHEA:11040]
Step 7 of 9: histidinol-phosphate transaminase (EC 2.6.1.9). Genes: hisC (CSQ87_01095, A0A2M9HH59)
  L-histidinol phosphate + 2-oxoglutarate = 3-(imidazol-4-yl)-2-oxopropyl phosphate + L-glutamate [RHEA:23744]
Step 9 of 9: histidinol dehydrogenase (EC 1.1.1.23). Genes: hisD (CSQ87_01090, A0A2M9HHP7)
  L-histidinol + 2 NAD(+) + H2O = L-histidine + 2 NADH + 3 H(+) [RHEA:20641]
